Malate-aspartate shuttle
Organism: Equus caballus. WikiPathways WP4315.
This pathway was inferred from Homo sapiens pathway WP4315.gpml (WP4315_r134827) with a 100.0% conversion rate.
Classified as: classic metabolic pathway; citric acid cycle pathway; aspartic acid/aspartate metabolic pathway

The malate-aspartate shuttle (sometimes also the malate shuttle) is a biochemical system for translocating electrons produced during glycolysis across the semipermeable inner membrane of the mitochondrion for oxidative phosphorylation in eukaryotes. These electrons enter the electron transport chain of the mitochondria via reduction equivalents to generate ATP. The shuttle system is required because the mitochondrial inner membrane is impermeable to NADH, the primary reducing equivalent of the electron transport chain. To circumvent this, malate carries the reducing equivalents across the membrane.
https://en.wikipedia.org/wiki/Malate-aspartate_shuttle

Interactions (the order is not curated; it follows the arrows of the diagram):
1. (S)-malate -> (S)-malate (dashed line)
2. (S)-malate -> Oxalacetate (catalysed by MDH1)
3. SLC25A11 -> a-Ketoglutarate (dashed line)
4. a-Ketoglutarate -> Glutamate (catalysed by GOT2)
5. Glutamate -> SLC1A3 (dashed line)
6. SLC1A3 -> Glutamate
7. Glutamate -> a-Ketoglutarate (catalysed by GOT2)
8. Glutamate -> Aspartate (catalysed by GOT2)
9. a-Ketoglutarate -> SLC25A11 (dashed line)
10. Aspartate -> Aspartate (dashed line)
11. Aspartate -> Oxalacetate (catalysed by GOT2)
12. Oxalacetate -> (S)-malate

Genes and proteins (4): SLC25A11, SLC1A3, GOT2, MDH1

Metabolites: Aspartate, Glutamate, a-Ketoglutarate, Oxalacetate, (S)-malate

Diagram labels: Mitochondrion
References:
- Lu M et al. (2008) Role of the malate-aspartate shuttle on the metabolic response to myocardial ischemia. J Theor Biol. PMID 18603266
- Wang YP et al. (2016) Arginine Methylation of MDH1 by CARM1 Inhibits Glutamine Metabolism and Suppresses Pancreatic Cancer. Mol Cell. PMID 27840030